flavonoid biosynthesis (in equisetum)

Organism: Capsella grandiflora
Source: CgrandifloraCyc enzyme list, placed on PMN pathways by enzyme name (computationally predicted pathway/genome database)

Steps:
1. 3 H+ + (E)-4-coumaroyl-CoA + 3 malonyl-CoA => naringenin chalcone + 3 CO2 + 4 coenzyme A (EC 2.3.1.74; NARINGENIN-CHALCONE-SYNTHASE-RXN)
   enzyme: naringenin-chalcone synthase, encoded by Cagra.5588s0022
2. naringenin chalcone => (2S)-naringenin (EC 5.5.1.6; APIGNAR-RXN)
   enzyme: Chalcone isomerase, encoded by Cagra.1504s0032, Cagra.1742s0008, Cagra.0664s0054, Cagra.10427s0031, Cagra.8996s0007
3. (2S)-naringenin + dioxygen + NADPH => (2S)-eriodictyol + NADP+ + H2O (EC 1.14.14.82; RXN-7652)
   enzyme: flavonoid 3'-monooxygenase, encoded by Cagra.0483s0056, Cagra.1968s0064, Cagra.3501s0124, Cagra.0050s0033, Cagra.1365s0004
4. (2S)-eriodictyol + dioxygen + 2-oxoglutarate => (+)-taxifolin + CO2 + succinate (EC 1.14.11.9; RXN-7775)
   no enzyme is linked to this step in the database
5. (+)-taxifolin + 2-oxoglutarate + dioxygen => quercetin + succinate + CO2 + H2O (EC 1.14.20.6; RXN-527)
   enzyme: Flavonol synthase, encoded by Cagra.5198s0004, Cagra.5437s0001, Cagra.0666s0020, Cagra.3501s0090, Cagra.0925s0009, Cagra.0248s0036, Cagra.0248s0038, Cagra.0248s0039, Cagra.0248s0037, Cagra.1365s0081, Cagra.0812s0022, Cagra.5105s0001, Cagra.3641s0018
6. H+ + (2S)-eriodictyol + NADPH + dioxygen => (2S)-dihydrotricetin + NADP+ + H2O (EC 1.14.13.88; RXN-7921)
   no enzyme is linked to this step in the database
   follows step 3
7. (2S)-eriodictyol + 2-oxoglutarate + dioxygen => luteolin + succinate + CO2 + H2O (EC 1.14.11.22; RXN-7687)
   no enzyme is linked to this step in the database
   follows step 3
8. (2S)-naringenin + 2-oxoglutarate + dioxygen => (+)-dihydrokaempferol + succinate + CO2 (EC 1.14.11.9; NARINGENIN-3-DIOXYGENASE-RXN)
   no enzyme is linked to this step in the database
   follows step 2
9. (+)-dihydrokaempferol + 2-oxoglutarate + dioxygen => kaempferol + succinate + CO2 + H2O + H+ (EC 1.14.11.23; RXN1F-93)
   enzyme: Flavonol synthase, encoded by Cagra.5198s0004, Cagra.5437s0001, Cagra.0666s0020, Cagra.3501s0090, Cagra.0925s0009, Cagra.0248s0036, Cagra.0248s0038, Cagra.0248s0039, Cagra.0248s0037, Cagra.1365s0081, Cagra.0812s0022, Cagra.5105s0001, Cagra.3641s0018
10. (2S)-naringenin + 2-oxoglutarate + dioxygen => apigenin + succinate + CO2 + H2O + H+ (EC 1.14.11.22; RXN-7686)
   no enzyme is linked to this step in the database
   follows step 2

Genes (24): Cagra.5588s0022, Cagra.1504s0032, Cagra.1742s0008, Cagra.0664s0054, Cagra.10427s0031, Cagra.8996s0007, Cagra.0483s0056, Cagra.1968s0064, Cagra.3501s0124, Cagra.0050s0033, Cagra.1365s0004, Cagra.5198s0004, Cagra.5437s0001, Cagra.0666s0020, Cagra.3501s0090, Cagra.0925s0009, Cagra.0248s0036, Cagra.0248s0038, Cagra.0248s0039, Cagra.0248s0037, Cagra.1365s0081, Cagra.0812s0022, Cagra.5105s0001, Cagra.3641s0018

Identifier: PWY-6787
Pathway class: Flavonoid Biosynthesis
Evidence in the reference record: computational

Summary (from the reference record of this pathway):
Flavonoids are secondary metabolites formed from phenylpropanoid and fatty acid derivatives and have important functions, acting as UV-B protectors [PMID 11724379], attractors of pollinators and seed dispersers, insect feeding attractors, anti-feedants, signal molecules in legume-rhizobium bacteria interactions [PMID 3738520], and fungicides. Flavonoids have also received a lot of attention due to their effect of human health. In some plant species, flavonoids are required for fertility, but this is not the case in Arabidopsis [PMID 8672888]. Biosynthesis is thought to occur in the cytoplasm through enzymes that are associated with the endoplasmatic reticulum membranes [PMID 3321063] where the enzymes form a large, macromolecular complex [PMID 10536025]. The structure of the major flavonoids in Arabidopsis have recently been described [PMID 10514319]. Under greenhouse conditions, only kaempferol glycosides accumulate in Arabidopsis. With higher UV exposure, quercetin metabolites can be detected as well [PMID 10514319]. Most flavonoids accumulate in the vacuole, the cuticular wax and in the cell wall [PMID 10975502]. Flavonoids are secondary metabolites formed from phenylpropanoid and fatty acid derivatives and have important functions, acting as UV-B protectors [PMID 11724379], attractors of pollinators and seed dispersers, insect feeding attractors, anti-feedants, signal molecules in legume-rhizobium bacteria interactions [PMID 3738520], and fungicides. Flavonoids have also received a lot of attention due to their effect of human health. In some plant species, flavonoids are required for fertility, but this is not the case in Arabidopsis [PMID 8672888]. Biosynthesis is thought to occur in the cytoplasm through enzymes that are associated with the endoplasmic reticulum membranes [PMID 3321063] where the enzymes form a large, macromolecular complex [PMID 10536025]. The structure of the major flavonoids in Arabidopsis have recently been described [PMID 10514319]. Under greenhouse conditions, only kaempferol glycosides accumulate in Arabidopsis. With higher UV exposure, quercetin metabolites can be detected as well [PMID 10514319]. Most flavonoids accumulate in the vacuole, the cuticular wax and in the cell wall [PMID 10975502]. Flavonoids constitute a relatively diverse family of aromatic molecules that are derived from Phenylalanine and malonyl-coenzyme A (CoA; via the fatty acidic pathway). [PMID 11402179] There are six major subgroups found in most higher plants: the chalcones, flavones, flavonols, flavandiols, anthocyanins, and condensed tannins (proanthocyanidins); a seventh group, the aurones, are not ubiquitos. Isoflavonoids are found mostly in legumes but also in a small number of non-legume plants and another specialized form of flavonoids, the phlobaphenes (monomers: 3-deoxyanthocyanins), have been detected in only a few species so far. Stilbenes, closely related to flavonoids, are synthesized by yet another group of unrelated species. About this pathway Equisetum arvense L (horsetail) grows in moist areas of temperate regions. The shoot has high levels of silicate and has been traditionally used as a cleansing agent. It is also used for a wide range of medicinal uses as it has a number of secondary metabolites that are bioactive agents[PMID 21301385]. The infertile shoots posses high levels of flavonoids, caffeic esters and complex glucosides. The fertile portion or the sporophyte lacks flavonoids. The equisetum flavonoids were shown to have antioxidant, germination-inhibitory and hepatoprotective effects [PMID 20170379], [PMID 20011829]. The protoflavones; protoapigenin and protogenkwaninare are promising anticarcinogenic agents. This pathway shows the flavonoid biosynthesis in infertile shoots of horsetail. 2-oxoglutarate-dependent dioxygenases convert flavonones, like NAR or eriodictyol, to flavones, dihydroflavonols and flavonols. The expression of flavone synthase I was demonstrated for the first time to occur in a plant taxon outside of Apiaceae [PMID 21353683].
